# Wnt signaling pathway - Sciurus carolinensis (gray squirrel)
KEGG pathway ncar04310
Organism: Sciurus carolinensis (gray squirrel) (Eukaryotes > Animals > Mammals > Rodents)
Projected from a reference pathway through KEGG orthologs, so not all of it need apply to this organism.
Class: Environmental Information Processing > Signal transduction

Wnt proteins are secreted morphogens that are required for basic developmental processes, such as cell-fate specification, progenitor-cell proliferation and the control of asymmetric cell division, in many different species and organs. There are at least three different Wnt pathways: the canonical pathway, the planar cell polarity (PCP) pathway and the Wnt/Ca2+ pathway. In the canonical Wnt pathway, the major effect of Wnt ligand binding to its receptor is the stabilization of cytoplasmic beta-catenin through inhibition of the bea-catenin degradation complex. Beta-catenin is then free to enter the nucleus and activate Wnt-regulated genes through its interaction with TCF (T-cell factor) family transcription factors and concomitant recruitment of coactivators. Planar cell polarity (PCP) signaling leads to the activation of the small GTPases RHOA (RAS homologue gene-family member A) and RAC1, which activate the stress kinase JNK (Jun N-terminal kinase) and ROCK (RHO-associated coiled-coil-containing protein kinase 1) and leads to remodelling of the cytoskeleton and changes in cell adhesion and motility. WNT-Ca2+ signalling is mediated through G proteins and phospholipases and leads to transient increases in cytoplasmic free calcium that subsequently activate the kinase PKC (protein kinase C) and CAMKII (calcium calmodulin mediated kinase II) and the phosphatase calcineurin.

Interactions and regulation (reference wiring, genes placed by orthology)
- Rspo1 group (Rspo1, Rspo2, Rspo3, Rspo4) is linked to Lgr4/Lgr5/Lgr6 (relation type not given).
- Rspo1 group inhibits Rnf43 and Znrf3.
- Znrf3 inhibits Fzd2 group (Fzd2, Fzd3, Fzd4, Fzd8, Fzd5, Fzd6, Fzd7, Fzd1, Fzd9, Fzd10).
- Fzd2 group acts indirectly on Dvl1/Dvl2/Dvl3.
- Dvl1/Dvl2/Dvl3 inhibits Gsk3b.
- Dvl1/Dvl2/Dvl3 binds Csnk2a2/Csnk2a1/Csnk2b.
- Gsk3b binds Frat1/Frat2.
- Gsk3b inhibits Ctnnb1 by phosphorylation.
- Frat1/Frat2 binds Dvl1/Dvl2/Dvl3.
- Ctnnb1 activates Tcf7 group (Tcf7, Tcf7l1, Tcf7l2, Lef1).
- Tcf7 group induces expression of Myc, Fam228a/Jun, Fosl1, Ccnd1/Ccnd2/Ccnd3, Ppard and Mmp7.
- Rnf43 inhibits Fzd2 group.
- Porcn activates Wnt2b group (Wnt2b, Wnt2, Wnt3a, Wnt3, Wnt4, Wnt5a, Wnt5b, Wnt6, Wnt7a, Wnt7b, Wnt8b, Wnt8a, Wnt9a, Wnt9b, Wnt10a, Wnt10b, Wnt11, Wnt16, Wnt1).
- Wnt2b group activates Fzd2 group and Lrp5/Lrp6.
- Lrp5/Lrp6 binds Fzd2 group.
- Cer1 inhibits Wnt2b group.
- Notum inhibits Wnt2b group.
- Serpinf1 inhibits Lrp5/Lrp6.
- Sfrp1 group (Sfrp1, Sfrp2, Frzb, Sfrp4, Sfrp5) inhibits Wnt2b group and Fzd2 group.
- Cxxc4 inhibits Dvl1/Dvl2/Dvl3.
- Prkaca/Prkacb binds Psen1.
- Prkaca/Prkacb inhibits Gsk3b.
- Prkaca/Prkacb phosphorylates Ctnnb1.
- Psen1 activates Ctnnb1.
- Csnk1a1/124961975 [CSNK1A]/124982688 [CSNK1A] binds Axin1/Axin2 and Ctnnb1.
- Axin1/Axin2 binds Csnk1e, Dvl1/Dvl2/Dvl3, Gsk3b, Apc2/Apc and Ctnnb1.
- Apc2/Apc binds Ctnnb1 and Dvl1/Dvl2/Dvl3.
- Lzts2 inhibits Ctnnb1.
- Map3k7 phosphorylates Nlk.
- Nlk inhibits Tcf7 group by phosphorylation.
- Chd8 inhibits Ctnnb1.
- Ruvbl1 binds Tcf7 group and Ctnnb1.
- Smad4 activates Tcf7 group.
- Crebbp/Ep300 binds Tcf7 group.
- Wif1 inhibits Wnt2b group.
- Dkk4/Dkk1/Dkk2 inhibits Lrp5/Lrp6.
- Sost inhibits Lrp5/Lrp6.
- Bambi activates Lrp5/Lrp6 and Fzd2 group by binding.
- Bambi activates Dvl1/Dvl2/Dvl3.
- Apcdd1 inhibits Wnt2b group and Lrp5/Lrp6.
- Nkd1/Nkd2 activates Dvl1/Dvl2/Dvl3.
- Nkd1/Nkd2 inhibits Dvl1/Dvl2/Dvl3.
- Dvl1/Dvl2/Dvl3 acts indirectly on Rac1 group (Rac1, Rac2, Rac3, 124971456 [RAC1]).
- Dvl1/Dvl2/Dvl3 binds Vangl1/Vangl2 and Prickle2 group (Prickle2, Prickle3, Prickle1, Prickle4).
- Prickle2 group binds Vangl1/Vangl2.
- Rac1 group activates Mapk8/Mapk9/Mapk10.
- Senp2 inhibits Dvl1/Dvl2/Dvl3.
- Tp53 acts indirectly on Siah1.
- Siah1 binds Cacybp and Ctnnb1.
- Cacybp binds Skp1 group (Skp1, 124961935 [SKP1], 124964174 [SKP1], 124965809 [SKP1], 124971813 [SKP1]).
- Skp1 group binds Tbl1x/Tbl1xr1.
- Tbl1x/Tbl1xr1 binds Apc2/Apc.
- Tbl1x/Tbl1xr1 ubiquitinates Ctnnb1.
- Apc2/Apc binds Skp1 group.
- Btrc/Fbxw11 ubiquitinates Ctnnb1.
- Btrc/Fbxw11 binds Skp1 group.
- Skp1 group binds Cul1/124977175 [CUL1].
- Cul1/124977175 [CUL1] binds Rbx1.
- Ctnnbip1 inhibits Ctnnb1.
- Mcc inhibits Ccar2.
- Ccar2 inhibits Sirt1.
- Sirt1 inhibits Ctnnb1.
- Sox17 inhibits Tcf7 group.
- Ctbp2/Ctbp1 inhibits Tcf7 group.
- Tle1 group (Tle1, Tle7, Tle2, Tle6, Tle3, 124964320 [GRO]) inhibits Tcf7 group.
- Ctnnd2 inhibits Tcf7 group.
- Rhoa/124976920 [RHOA]/124989136 [RHOA] acts indirectly on Mapk8/Mapk9/Mapk10.
- Rhoa/124976920 [RHOA]/124989136 [RHOA] dissociates from Daam1/Daam2.
- Rhoa/124976920 [RHOA]/124989136 [RHOA] activates Rock2.
- Daam1/Daam2 binds Dvl1/Dvl2/Dvl3.
- Wnt11 activates Fzd2 group.
- Fzd2 group binds Gpc4, Ror1/Ror2 and Ryk.
- Invs binds Dvl1/Dvl2/Dvl3.
- Wnt5a/Wnt5b activates Fzd2 group.
- Fzd2 group acts indirectly on Plcb3 group (Plcb3, Plcb4, Plcb1, Plcb2).
- Plcb3 group is linked to Camk2g group (Camk2g, Camk2a, Camk2b, Camk2d), Ppp3cc group (Ppp3cc, Ppp3cb, Ppp3ca, Ppp3r1, Ppp3r2) and Prkca/Prkcb/Prkcg via Calcium cation.
- Ppp3cc group dephosphorylates Nfatc1 group (Nfatc1, Nfatc2, Nfatc3, Nfatc4).

Genes
- Mmp7 (124958078): matrilysin-like [K01397; EC 3.4.24.23]
- Lrp5 (124958409): low-density lipoprotein receptor-related protein 5 [K03068]
- Ccnd1 (124958520): G1/S-specific cyclin-D1 [K04503]
- Lgr4 (124958842): leucine-rich repeat-containing G protein-coupled receptor 4 [K04309]
- Fzd4 (124959741): frizzled 4 [K02354]
- Plcb3 (124959812): 1-phosphatidylinositol 4,5-bisphosphate phosphodiesterase beta-3 isoform X1 [K05858; EC 3.1.4.11]
- Ror1 (124959843): inactive tyrosine-protein kinase transmembrane receptor ROR1 isoform X1 [K05122; EC 2.7.10.1]
- Wnt11 (124960559): wingless-type MMTV integration site family, member 11 [K01384]
- Fosl1 (124960610): fos-like antigen 1 [K04502]
- Vangl1 (124960863): vang-like [K04510]
- Cacybp (124961451): calcyclin binding protein [K04507]
- Dvl1 (124961693): segment polarity protein dishevelled [K02353]
- Ccn4 (124961715): CCN family member 4-like [K22471]
- Bambi (124961793): BMP and activin membrane-bound inhibitor [K10162]
- 124961935: S-phase kinase-associated protein 1 [K03094]
- 124961975: casein kinase I-like [K08957; EC 2.7.11.1]
- Fzd8 (124962109): frizzled 5/8 [K02375]
- Lgr6 (124962378): leucine-rich repeat-containing G protein-coupled receptor 6 [K08399]
- Fzd6 (124962453): frizzled 6 [K02376]
- Rock2 (124962770): rho-associated protein kinase 2 isoform X1 [K17388; EC 2.7.11.39]
- Tcf7l1 (124963199): transcription factor 7-like 1 [K04490]
- Ppp3r1 (124963548): calcineurin subunit B type 1 [K06268]
- Fam228a (124963740): transcription factor AP-1 [K04448]
- Ppp3r2 (124963939): calcineurin subunit B type 2 [K06268]
- Cer1 (124963959): cerberus 1 [K01645]
- Invs (124964033): inversin [K19626]
- 124964174: S-phase kinase-associated protein 1-like [K03094]
- Tle1 (124964206): groucho [K04497]
- 124964320: groucho [K04497]
- Nfatc1 (124965416): nuclear factor of activated T-cells, cytoplasmic 1 [K04446]
- Smad4 (124965442): mothers against decapentaplegic homolog 4 [K04501]
- Ror2 (124965514): tyrosine-protein kinase transmembrane receptor ROR2 [K05123; EC 2.7.10.1]
- Apcdd1 (124965671): protein APCDD1 [K25812]
- Myc (124965808): Myc proto-oncogene protein [K04377]
- 124965809: S-phase kinase-associated protein 1-like [K03094]
- Tle7 (124966303): groucho [K04497]
- Csnk2a2 (124966476): LOW QUALITY PROTEIN: casein kinase II subunit alpha'-like [K03097; EC 2.7.11.1]
- Nfatc3 (124966545): nuclear factor of activated T-cells, cytoplasmic 3 [K17333]
- Siah1 (124966869): E3 ubiquitin-protein ligase SIAH1 isoform X1 [K04506; EC 2.3.2.27]
- Nkd1 (124966979): naked cuticle [K03213]
- Prkcg (124967611): protein kinase C gamma type [K19663; EC 2.7.11.13]
- Apc2 (124967865): adenomatous polyposis coli protein 2-like isoform X1 [K02085]
- Prickle2 (124968288): prickle [K04511]
- Tle2 (124968307): groucho [K04497]
- Tle6 (124969067): groucho [K04497]
- Prkaca (124969119): cAMP-dependent protein kinase catalytic subunit alpha isoform X1 [K04345; EC 2.7.11.11]
- Wnt5a (124969304): wingless-type MMTV integration site family, member 5 [K00444]
- Ctnnb1 (124969493): catenin beta 1 [K02105]
- Crebbp (124969981): CREB-binding protein isoform X1 [K04498; EC 2.3.1.48]
- Rac1 (124970154): ras-related C3 botulinum toxin substrate 1 isoform X1 [K04392]
- Prkcb (124970211): LOW QUALITY PROTEIN: protein kinase C beta type-like [K19662; EC 2.7.11.13]
- Fzd9 (124970452): frizzled 9/10 [K02842]
- Axin1 (124970513): axin-1 isoform X1 [K02157]
- Ruvbl1 (124971038): ruvB-like 1 [K04499; EC 5.6.2.4]
- Wnt7a (124971065): wingless-type MMTV integration site family, member 7 [K00572]
- 124971456: ras-related C3 botulinum toxin substrate 1-like [K04392]
- 124971813: S-phase kinase-associated protein 1-like [K03094]
- Porcn (124971849): protein-serine O-palmitoleoyltransferase porcupine isoform X1 [K00181; EC 2.3.1.250]
- Tbl1x (124972032): F-box-like\/WD repeat-containing protein TBL1X [K04508]
- Rspo4 (124972062): R-spondin 4 [K23099]
- Prickle3 (124972180): prickle [K04511]
- Gpc4 (124972641): glypican 4 [K08110]
- Plcb4 (124972679): 1-phosphatidylinositol 4,5-bisphosphate phosphodiesterase beta-4 isoform X1 [K05858; EC 3.1.4.11]
- Smad3 (124973148): mothers against decapentaplegic homolog 3 [K23605]
- Wnt3a (124975085): wingless-type MMTV integration site family, member 3 [K00312]
- Wnt9a (124975097): wingless-type MMTV integration site family, member 9 [K01064]
- Daam1 (124975904): disheveled-associated activator of morphogenesis 1 isoform X1 [K04512]
- Ccdc88c (124976066): protein Daple [K25811]
- Psen1 (124976090): presenilin-1 isoform X1 [K04505; EC 3.4.23.-]
- Csnk2a1 (124976114): LOW QUALITY PROTEIN: casein kinase II subunit alpha-like [K03097; EC 2.7.11.1]
- Tle3 (124976143): groucho [K04497]
- Chd8 (124976667): LOW QUALITY PROTEIN: chromodomain-helicase-DNA-binding protein 8-like [K04494; EC 5.6.2.-]
- Plcb1 (124976705): 1-phosphatidylinositol 4,5-bisphosphate phosphodiesterase beta-1 isoform X1 [K05858; EC 3.1.4.11]
- Nfatc4 (124976754): nuclear factor of activated T-cells, cytoplasmic 4 [K17334]
- 124976920: transforming protein RhoA-like [K04513]
- Nfatc2 (124977074): nuclear factor of activated T-cells, cytoplasmic 2 [K17332]
- Ctnnbip1 (124977124): beta-catenin-interacting protein 1 (inhibitor of beta-catenin and Tcf-4) [K04493]
- 124977175: LOW QUALITY PROTEIN: cullin-1-like [K03347]
- Plcb2 (124977474): 1-phosphatidylinositol 4,5-bisphosphate phosphodiesterase beta-2 isoform X1 [K05858; EC 3.1.4.11]
- Serpinf1 (124978823): pigment epithelium-derived factor [K19614]
- Wnt3 (124978881): wingless-type MMTV integration site family, member 3 [K00312]
- Sost (124978947): sclerostin [K16834]
- Prkca (124979014): protein kinase C alpha type isoform X1 [K02677; EC 2.7.11.13]
- Fzd5 (124979128): frizzled 5/8 [K02375]
- Wnt9b (124979888): wingless-type MMTV integration site family, member 9 [K01064]
- Fzd2 (124980045): frizzled 2 [K02235]
- Frzb (124980138): secreted frizzled-related protein 3 [K25481]
- Tp53 (124980281): cellular tumor antigen p53 [K04451]
- Rac3 (124980331): Ras-related C3 botulinum toxin substrate 3 [K07861]
- Fzd7 (124980367): frizzled 1/7 [K02432]
- Nlk (124980470): serine/threonine-protein kinase NLK [K04468; EC 2.7.11.24]
- Rnf43 (124980618): E3 ubiquitin-protein ligase RNF43 isoform X1 [K15694; EC 2.3.2.27]
- Axin2 (124980732): axin-2 isoform X1 [K04385]
- Notum (124980823): palmitoleoyl-protein carboxylesterase NOTUM isoform X1 [K19882; EC 3.1.1.98]
- Dvl2 (124981030): segment polarity protein dishevelled [K02353]
- Wnt10a (124981135): wingless-type MMTV integration site family, member 10 [K01357]
- Wnt6 (124981136): wingless-type MMTV integration site family, member 6 [K00445]
- Wnt1 (124981913): wingless-type MMTV integration site family, member 1 [K03209]
- Wif1 (124981921): WNT inhibitory factor 1 [K01691]
- Dkk4 (124981939): dickkopf 1/2/4 [K02165]
- Ccar2 (124981943): cell cycle and apoptosis regulator protein 2 isoform X1 [K25816]
- Ep300 (124982357): histone acetyltransferase p300 isoform X1 [K04498; EC 2.3.1.48]
- Ppp3cc (124982403): serine/threonine-protein phosphatase 2B catalytic subunit gamma isoform isoform X1 [K04348; EC 3.1.3.16]
- Csnk1e (124982481): casein kinase I isoform X1 [K08960; EC 2.7.11.1]
- Lgr5 (124982578): leucine-rich repeat-containing G protein-coupled receptor 5 [K04308]
- Lrp6 (124982584): LOW QUALITY PROTEIN: low-density lipoprotein receptor-related protein 6-like [K03068]
- Ccnd2 (124982598): G1/S-specific cyclin-D2 [K10151]
- Rac2 (124982630): Ras-related C3 botulinum toxin substrate 2 [K07860]
- 124982688: casein kinase I-like [K08957; EC 2.7.11.1]
- Rbx1 (124983356): E3 ubiquitin-protein ligase RBX1 [K03868; EC 2.3.2.32]
- Wnt5b (124983449): wingless-type MMTV integration site family, member 5 [K00444]
- Wnt10b (124983510): wingless-type MMTV integration site family, member 10 [K01357]
- Wnt7b (124983640): wingless-type MMTV integration site family, member 7 [K00572]
- Fzd3 (124983712): frizzled 3 [K02329]
- Prickle1 (124983757): prickle [K04511]
- Cby1 (124983789): protein chibby 1 [K23402]
- Sfrp1 (124983978): secreted frizzled-related protein 1 [K02166]
- Lzts2 (124984636): leucine zipper putative tumor suppressor 2 [K26471]
- Sfrp5 (124984698): secreted frizzled-related protein 5 isoform X1 [K02222]
- Mapk8 (124984745): mitogen-activated protein kinase 8 isoform X1 [K04440; EC 2.7.11.24]
- Tcf7l2 (124984748): transcription factor 7-like 2 [K04491]
- Ppp3cb (124984768): serine/threonine-protein phosphatase 2B catalytic subunit beta isoform isoform X1 [K04348; EC 3.1.3.16]
- Btrc (124984846): F-box/WD repeat-containing protein 1A isoform X1 [K03362]
- Frat1 (124984918): frequently rearranged in advanced T-cell lymphomas 1 [K03069]
- Frat2 (124984951): frequently rearranged in advanced T-cell lymphomas 2 [K03096]
- Sirt1 (124985129): NAD-dependent protein deacetylase sirtuin-1 isoform X1 [K11411; EC 2.3.1.286]
- Dkk1 (124985471): dickkopf 1/2/4 [K02165]
- Wnt8b (124985494): wingless-type MMTV integration site family, member 8 [K00714]
- 124985517: protein chibby 1 [K23402]
- Camk2g (124985817): calcium/calmodulin-dependent protein kinase type II subunit gamma isoform X1 [K04515; EC 2.7.11.17]
- Prkacb (124985819): cAMP-dependent protein kinase catalytic subunit beta isoform X1 [K04345; EC 2.7.11.11]
- Ctbp2 (124985845): C-terminal-binding protein 2 isoform X1 [K04496; EC 1.1.1.428]
- Fbxw11 (124986260): F-box/WD repeat-containing protein 11 isoform X1 [K03362]
- Csnk1a1 (124986275): casein kinase I isoform X1 [K08957; EC 2.7.11.1]
- Nkd2 (124986475): naked cuticle [K03213]
- Apc (124986583): adenomatous polyposis coli protein isoform X1 [K02085]
- Tcf7 (124986637): transcription factor 7 [K02620]
- Skp1 (124986638): S-phase kinase-associated protein 1 [K03094]
- Ctnnd2 (124986733): catenin delta-2 [K23491]
- Camk2a (124986742): calcium/calmodulin-dependent protein kinase type II subunit alpha isoform X1 [K04515; EC 2.7.11.17]
- Mapk9 (124986765): mitogen-activated protein kinase 9 isoform X1 [K04440; EC 2.7.11.24]
- Mcc (124987442): colorectal mutant cancer protein [K26734]
- Wnt8a (124987547): wingless-type MMTV integration site family, member 8 [K00714]
- Wnt2b (124987877): wingless-type MMTV integration site family, member 2 [K00182]
- Rspo3 (124987948): R-spondin 3 [K23098]
- Vangl2 (124987959): vang-like [K04510]
- Daam2 (124988166): disheveled-associated activator of morphogenesis 2 isoform X1 [K04512]
- Ccnd3 (124988186): G1/S-specific cyclin-D3 [K10152]
- Prickle4 (124988233): prickle [K04511]
- Ppard (124988720): peroxisome proliferator-activated receptor delta [K04504]
- Map3k7 (124988810): mitogen-activated protein kinase kinase kinase 7 isoform X1 [K04427; EC 2.7.11.25]
- Csnk2b (124989016): casein kinase II subunit beta [K03115]
- 124989136: transforming protein RhoA-like isoform X1 [K04513]
- Wnt16 (124990121): wingless-type MMTV integration site family, member 16 [K01558]
- Wnt2 (124990144): wingless-type MMTV integration site family, member 2 [K00182]
- Cul1 (124990585): cullin-1 [K03347]
- Camk2b (124990768): calcium/calmodulin-dependent protein kinase type II subunit beta isoform X1 [K04515; EC 2.7.11.17]
- Sox17 (124990822): transcription factor SOX17 (SOX group F) [K04495]
- Fzd10 (124990891): frizzled 9/10 [K02842]
- Sfrp4 (124991016): secreted frizzled-related protein 4 [K02185]
- Znrf3 (124991560): E3 ubiquitin-protein ligase ZNRF3 isoform X1 [K16273; EC 2.3.2.27]
- Fzd1 (124991618): frizzled 1/7 [K02432]
- Jun (124991717): transcription factor AP-1 [K04448]
- Tbl1xr1 (124992565): F-box-like\/WD repeat-containing protein TBL1XR1 isoform X1 [K04508]
- Gsk3b (124992642): LOW QUALITY PROTEIN: glycogen synthase kinase-3 beta-like [K03083; EC 2.7.11.26]
- Ryk (124992653): tyrosine-protein kinase RYK isoform X1 [K05128; EC 2.7.10.1]
- Senp2 (124992922): sentrin-specific protease 2 isoform X1 [K03345; EC 3.4.22.68]
- Dvl3 (124993254): segment polarity protein dishevelled [K02353]
- Rhoa (124993416): transforming protein RhoA [K04513]
- Rspo2 (124993440): R-spondin 2 [K23097]
- Cxxc4 (124994004): Dvl-binding protein IDAX [K03344]
- Ppp3ca (124994051): serine/threonine-protein phosphatase 2B catalytic subunit alpha isoform isoform X1 [K04348; EC 3.1.3.16]
- Wnt4 (124994115): wingless-type MMTV integration site family, member 4 [K00408]
- Mapk10 (124994121): mitogen-activated protein kinase 10 isoform X1 [K04440; EC 2.7.11.24]
- Camk2d (124994412): calcium/calmodulin-dependent protein kinase type II subunit delta isoform X1 [K04515; EC 2.7.11.17]
- Rspo1 (124994520): R-spondin 1 [K19471]
- Lef1 (124994528): lymphoid enhancer-binding factor 1 [K04492]
- Dkk2 (124994556): dickkopf 1/2/4 [K02165]
- Sfrp2 (124994732): secreted frizzled-related protein 2 [K02176]
- Ctbp1 (124994884): C-terminal-binding protein 1 isoform X1 [K04496; EC 1.1.1.428]

Compounds on the reference map, across all species
Calcium cation

Related pathways
- MAPK signaling pathway; Cell cycle; p53 signaling pathway; Ubiquitin mediated proteolysis; TGF-beta signaling pathway; Focal adhesion; Adherens junction; Alzheimer disease
